Base excision repair - Rouxiella chamberiensis
KEGG pathway rcb03410
Organism: Rouxiella chamberiensis (Prokaryotes > Bacteria > Enterobacteria > Rouxiella)
Genes are placed on KEGG's reference pathway by orthology. The organism may not use every step.
Class: Genetic Information Processing > Replication and repair

Base excision repair (BER) is the predominant DNA damage repair pathway for the processing of small base lesions, derived from oxidation and alkylation damages. BER is normally defined as DNA repair initiated by lesion-specific DNA glycosylases and completed by either of the two sub-pathways: short-patch BER where only one nucleotide is replaced and long-patch BER where 2-13 nucleotides are replaced. Each sub-pathway of BER relies on the formation of protein complexes that assemble at the site of the DNA lesion and facilitate repair in a coordinated fashion. This process of complex formation appears to provide an increase in specificity and efficiency to the BER pathway, thereby facilitating the maintenance of genome integrity by preventing the accumulation of highly toxic repair intermediates.

## Genes
- nth (O1V66_06660): endonuclease III [K10773; EC 3.2.2.-, 4.2.99.18]
- ung (O1V66_13415): uracil-DNA glycosylase [K03648; EC 3.2.2.27]
- mutM (O1V66_16845): bifunctional DNA-formamidopyrimidine glycosylase/DNA-(apurinic or apyrimidinic site) lyase [K10563; EC 3.2.2.23, 4.2.99.18]
- nei (O1V66_12170): endonuclease VIII [K05522; EC 3.2.2.-, 4.2.99.18]
- O1V66_17500: DNA-3-methyladenine glycosylase I [K01246; EC 3.2.2.20]
- mug (O1V66_20190): G/U mismatch-specific DNA glycosylase [K03649; EC 3.2.2.28]
- xthA (O1V66_05815): exodeoxyribonuclease III [K01142; EC 3.1.11.2]
- nfo (O1V66_02865): deoxyribonuclease IV [K01151; EC 3.1.21.2]
- recJ (O1V66_21015): single-stranded-DNA-specific exonuclease RecJ [K07462; EC 3.1.-.-]
- ligB (O1V66_16945): NAD-dependent DNA ligase LigB [K01972; EC 6.5.1.2]
